# Cytoskeleton in muscle cells - Polyodon spathula (Mississippi paddlefish)
KEGG pathway pspa04820
Organism: Polyodon spathula (Mississippi paddlefish) (Eukaryotes > Animals > Fishes > other Actinopterygii)
Genes are placed on KEGG's reference pathway by orthology. The organism may not use every step.
Class: Cellular Processes > Cell motility

## Genes
  ampd3b (121294788): AMP deaminase 3b [K01490; EC 3.5.4.6]
  121299675: AMP deaminase 2-like isoform X1 [K01490; EC 3.5.4.6]
  ampd1 (121299809): AMP deaminase 1 [K01490; EC 3.5.4.6]
  121299812: AMP deaminase 2-like isoform X1 [K01490; EC 3.5.4.6]
  121329887: AMP deaminase 3-like isoform X1 [K01490; EC 3.5.4.6]
  121298585: sodium/potassium-transporting ATPase subunit alpha-3-like [K01539; EC 7.2.2.13]
  121304271: sodium/potassium-transporting ATPase subunit alpha-3 [K01539; EC 7.2.2.13]
  121307362: sodium/potassium-transporting ATPase subunit alpha-2 isoform X1 [K01539; EC 7.2.2.13]
  121320726: sodium/potassium-transporting ATPase subunit alpha-1-like [K01539; EC 7.2.2.13]
  121320727: sodium/potassium-transporting ATPase subunit alpha-1-like isoform X1 [K01539; EC 7.2.2.13]
  121321082: sodium/potassium-transporting ATPase subunit alpha-1-like [K01539; EC 7.2.2.13]
  121327697: sodium/potassium-transporting ATPase subunit alpha-1 [K01539; EC 7.2.2.13]
  121327885: sodium/potassium-transporting ATPase subunit alpha-1-like [K01539; EC 7.2.2.13]
  121295635: protein ATP1B4-like [K01540]
  121306623: sodium/potassium-transporting ATPase subunit beta-2-like isoform X1 [K01540]
  121318830: protein ATP1B4-like [K01540]
  121320578: sodium/potassium-transporting ATPase subunit beta-1-like [K01540]
  121323714: sodium/potassium-transporting ATPase subunit beta-3-like [K01540]
  121327353: sodium/potassium-transporting ATPase subunit beta-3-like [K01540]
  121327758: sodium/potassium-transporting ATPase subunit beta-1-like [K01540]
  eno3 (121305720): beta-enolase [K01689; EC 4.2.1.11]
  121306524: beta-enolase-like [K01689; EC 4.2.1.11]
  121325742: gamma-enolase isoform X1 [K01689; EC 4.2.1.11]
  121328643: alpha-enolase isoform X1 [K01689; EC 4.2.1.11]
  121328854: alpha-enolase isoform X1 [K01689; EC 4.2.1.11]
  fmn2b (121316736): formin 2 [K02184]
  121316220: dishevelled associated activator of morphogenesis [K04512]
  121317346: dishevelled associated activator of morphogenesis [K04512]
  121323979: dishevelled associated activator of morphogenesis [K04512]
  121330250: dishevelled associated activator of morphogenesis [K04512]
  121313780: thrombospondin-4-like [K04659]
  121318484: decorin-like [K04660]
  121319613: decorin-like [K04660]
  121313540: laminin subunit alpha-1-like [K05637]
  121314480: laminin subunit alpha-1-like [K05637]
  121294181: actin, cytoplasmic 2 [K05692]
  121295310: actin, cytoplasmic type 5 [K05692]
  121296069: actin, cytoplasmic type 5 [K05692]
  121300962: actin, cytoplasmic 2 [K05692]
  121321810: vinculin [K05700]
  121325833: vinculin [K05700]
  121322143: fibronectin-like isoform X1 [K05717]
  121323388: fibronectin-like [K05717]
  121311140: integrin beta 1 [K05719]
  121314092: integrin beta 1 [K05719]
  121322452: myosin light chain 1 [K05738]
  myl1 (121323412): myosin light chain 1 [K05738]
  121297469: protein diaphanous homolog 1-like isoform X1 [K05740]
  121324425: protein diaphanous homolog 1-like isoform X1 [K05740]
  121295178: LOW QUALITY PROTEIN: protein diaphanous homolog 2-like [K05741]
  diaph2 (121317874): protein diaphanous homolog 2 [K05741]
  121327491: protein diaphanous homolog 3-like [K05745]
  121297753: troponin C, slow skeletal and cardiac muscles-like [K05865]
  121305479: troponin C, slow skeletal and cardiac muscles-like [K05865]
  121328441: troponin C, slow skeletal and cardiac muscles [K05865]
  121329295: troponin C, slow skeletal and cardiac muscles [K05865]
  sptan1 (121309663): spectrin alpha, non-erythrocytic (fodrin) [K06114]
  121305002: spectrin beta chain, non-erythrocytic 4-like isoform X1 [K06115]
  121316153: spectrin beta chain, non-erythrocytic 1-like isoform X1 [K06115]
  121320810: collagen alpha-1(IV) chain-like [K06237]
  121328089: collagen alpha-2(IV) chain-like isoform X1 [K06237]
  121328090: collagen alpha-1(IV) chain-like [K06237]
  121313301: collagen alpha-2(VI) chain-like [K06238]
  121323071: collagen alpha-1(VI) chain-like [K06238]
  121328241: agrin-like [K06254]
  121328906: agrin-like [K06254]
  121328746: basement membrane-specific heparan sulfate proteoglycan core protein-like isoform X1 [K06255]
  121328933: basement membrane-specific heparan sulfate proteoglycan core protein-like isoform X1 [K06255]
  zyx (121296398): zyxin [K06273]
  121325300: zyxin [K06273]
  itga2b (121301921): integrin alpha-IIb [K06476]
  121299814: integrin alpha-1-like [K06480]
  121314142: integrin alpha-1-like [K06480]
  121299807: integrin alpha-2-like [K06481]
  itga2.2 (121314146): integrin alpha-2 [K06481]
  itga3b (121301855): integrin alpha-3b [K06482]
  121324923: LOW QUALITY PROTEIN: integrin alpha-3-like [K06482]
  121322219: integrin alpha-4-like [K06483]
  121323687: integrin alpha-4-like [K06483]
  itga5 (121308882): integrin alpha-5 [K06484]
  121322220: integrin alpha-6-like isoform X1 [K06485]
  121322769: integrin alpha-6-like [K06485]
  121322193: integrin alpha-V-like [K06487]
  121322994: integrin alpha-V-like [K06487]
  121301871: integrin beta-3-like [K06493]
  121301945: integrin beta-3-like [K06493]
  121324050: integrin beta-3-like isoform X1 [K06493]
  121295207: integrin beta-4-like isoform X1 [K06525]
  121296208: integrin beta-4-like isoform X1 [K06525]
  121307123: integrin alpha-7-like [K06583]
  121307126: integrin alpha-7-like [K06583]
  121313180: integrin alpha-8-like [K06584]
  121315003: integrin alpha-8-like [K06584]
  121312946: integrin alpha-9-like [K06585]
  121314705: integrin alpha-9-like [K06585]
  itga10 (121306953): LOW QUALITY PROTEIN: integrin alpha-10 [K06586]
  121294558: integrin alpha-11-like [K06587]
  121304142: integrin alpha-11-like [K06587]
  121322383: integrin beta-5-like [K06588]
  121322926: integrin beta-5-like [K06588]
  121322440: integrin beta-6-like isoform X1 [K06589]
  121323596: integrin beta-6-like [K06589]
  itgb7 (121308870): integrin beta-7 [K06590]
  itgb8 (121313599): integrin beta-8 isoform X1 [K06591]
  121315075: integrin beta-8-like [K06591]
  121306276: versican core protein-like [K06793]
  vcanb (121312888): versican b [K06793]
  121316073: nidogen-1-like [K06826]
  nid1a (121317200): nidogen-1 [K06826]
  nid2a (121324111): nidogen-2 isoform X1 [K06826]
  121329990: nidogen-2-like [K06826]
  121298754: vimentin-like [K07606]
  vim (121312694): vimentin [K07606]
  121319616: desmin-like [K07606]
  121317705: alpha-internexin-like [K07610]
  bgnb (121305393): biglycan b [K08118]
  121329300: biglycan-like [K08118]
  121298305: collagen alpha-3(IX) chain-like [K08131]
  121308393: collagen alpha-2(IX) chain-like [K08131]
  121313696: collagen alpha-1(IX) chain isoform X1 [K08131]
  121314015: collagen alpha-1(IX) chain-like [K08131]
  col9a1b (121316378): collagen, type IX, alpha 1b [K08131]
  121316637: collagen alpha-1(IX) chain-like [K08131]
  121319353: collagen alpha-3(IX) chain-like [K08131]
  121324768: calpain-3-like isoform X1 [K08573; EC 3.4.22.54]
  121306981: tropomyosin alpha-3 chain-like isoform X1 [K09290]
  121309832: tropomyosin alpha-3 chain-like [K09290]
  121294679: cysteine and glycine-rich protein 3-like [K09377]
  121299745: cysteine and glycine-rich protein 1-like [K09377]
  121300026: cysteine and glycine-rich protein 1 [K09377]
  121318046: cysteine and glycine-rich protein 2 [K09377]
  121320041: cysteine and glycine-rich protein 2-like [K09377]
  121301846: junction plakoglobin-like [K10056]
  121296803: myosin regulatory light chain 2 [K10351]
  121300097: myosin regulatory light chain 2 [K10351]
  121295381: myosin heavy chain 9/10/11/14 [K10352]
  121296124: myosin heavy chain 9/10/11/14 [K10352]
  121300769: myosin heavy chain 9/10/11/14 [K10352]
  121302084: myosin heavy chain 9/10/11/14 [K10352]
  121307259: myosin heavy chain 9/10/11/14 [K10352]
  121309314: myosin heavy chain 9/10/11/14 [K10352]
  121331024: myosin heavy chain 9/10/11/14 [K10352]
  dmd (121320569): dystrophin isoform X1 [K10366]
  121327512: dystrophin-like [K10366]
  121294728: tropomodulin [K10370]
  tmod1 (121294918): tropomodulin [K10370]
  121299210: tropomodulin [K10370]
  tmod4 (121309876): tropomodulin [K10370]
  121319495: troponin I, slow skeletal muscle-like [K10371]
  tnnt1 (121305998): troponin T, slow skeletal muscle [K10372]
  121294514: tropomyosin alpha-1 chain isoform X1 [K10373]
  tpm1 (121298887): tropomyosin alpha-1 chain isoform X1 [K10373]
  121301633: tropomyosin alpha-1 chain-like [K10373]
  121301712: tropomyosin alpha-1 chain-like isoform X1 [K10374]
  121316022: tropomyosin alpha-1 chain-like isoform X1 [K10374]
  121300559: tropomyosin alpha-1 chain isoform X1 [K10375]
  121301189: tropomyosin alpha-1 chain-like [K10375]
  121313682: plectin-like [K10388]
  121315196: plectin-like isoform X1 [K10388]
  trim54 (121315554): tripartite motif-containing protein 54 isoform X1 [K10653]
  121317491: tripartite motif-containing protein 54-like [K10653]
  121297682: tripartite motif-containing protein 54-like [K10654]
  121313388: tripartite motif-containing protein 54-like isoform X1 [K10654]
  121314333: tripartite motif-containing protein 54-like isoform X1 [K10654]
  121303378: E3 ubiquitin-protein ligase TRIM63-like isoform X1 [K10655; EC 2.3.2.27]
  121322437: E3 ubiquitin-protein ligase TRIM63-like [K10655; EC 2.3.2.27]
  121323138: E3 ubiquitin-protein ligase TRIM63-like [K10655; EC 2.3.2.27]
  121295073: troponin I, fast skeletal muscle-like [K12043]
  121299821: troponin T, cardiac muscle-like isoform X1 [K12045]
  121304773: troponin T, cardiac muscle-like isoform X1 [K12045]
  121318554: troponin T, cardiac muscle-like isoform X1 [K12045]
  121319696: troponin T, cardiac muscle isoforms-like [K12045]
  121295041: actin, aortic smooth muscle-like [K12314]
  121316038: actin, alpha skeletal muscle 2 [K12314]
  121317153: actin, alpha skeletal muscle 2 [K12314]
  121324248: actin, alpha cardiac muscle 1 [K12314]
  actc1a (121324506): actin, alpha cardiac muscle 1a [K12314]
  121329870: actin, alpha cardiac muscle 1 [K12314]
  121329947: actin, aortic smooth muscle-like [K12314]
  121329983: actin, alpha cardiac muscle-like [K12314]
  mybpc1 (121318426): myosin-binding protein C, slow-type [K12557]
  121319672: myosin-binding protein C, slow-type [K12557]
  sgcd (121297220): delta-sarcoglycan [K12563]
  121324680: delta-sarcoglycan [K12563]
  sgcg (121302907): gamma-sarcoglycan [K12564]
  sgca (121301703): alpha-sarcoglycan [K12565]
  sgcb (121298063): beta-sarcoglycan [K12566]
  121321943: titin-like [K12567; EC 2.7.11.1]
  ttn.1 (121323044): titin [K12567; EC 2.7.11.1]
  121305367: emerin [K12569]
  lmna (121316891): lamin A/C [K12641]
  121303501: myosin light chain 4-like [K12750]
  121303508: myosin light chain 4-like [K12750]
  121303606: myosin light chain 4-like [K12750]
  121303608: myosin light chain 4-like [K12750]
  121313371: myosin light chain 1, cardiac muscle-like [K12750]
  myl4 (121325036): myosin light chain 4 [K12750]
  121302421: myosin regulatory light chain 7 [K12754]
  121302972: myosin regulatory light chain 7 [K12754]
  121298024: myosin regulatory light chain 9 [K12755]
  121319375: myosin regulatory light chain 9 [K12755]
  121306838: fast skeletal myosin light chain 2 [K12758]
  121317092: fast skeletal myosin light chain 2 [K12758]
  121305037: elastin [K14211]
  121295916: four and a half LIM domains protein 1-like isoform X1 [K14365]
  fhl1a (121318872): four and a half LIM domains protein 1a isoform X1 [K14365]
  121320703: four and a half LIM domains protein 2-like isoform X1 [K14380]
  121328078: four and a half LIM domains protein 2 [K14380]
  121313226: syndecan-2-like [K16336]
  121314959: syndecan-2-like [K16336]
  sdc3 (121303274): syndecan-3 [K16337]
  121315605: syndecan-1-like [K16337]
  121298102: syndecan-4-like isoform X1 [K16338]
  121319469: syndecan-4-like isoform X1 [K16338]
  121324992: thrombospondin-1-like [K16857]
  121328688: fibulin-2-like isoform X1 [K17307]
  obscnb (121312843): obscurin isoform X1 [K17531; EC 2.7.11.1]
  121305136: myosin-7-like [K17751]
  121305137: myosin-7-like [K17751]
  121305150: myosin-7 [K17751]
  121305152: myosin-7-like [K17751]
  121305153: myosin-7-like [K17751]
  121306743: myosin-7-like [K17751]
  121306744: myosin-6 [K17751]
  121306846: myosin-6-like [K17751]
  121322385: nebulin-like isoform X1 [K18267]
  121322830: nebulin-like isoform X1 [K18267]
  121316402: nesprin-1-like [K19326]
  syne1a (121316964): nesprin-1 isoform X1 [K19326]
  121324303: LOW QUALITY PROTEIN: nesprin-2-like [K19326]
  121329721: nesprin-2-like isoform X1 [K19346]
  121300689: SUN domain-containing protein 1-like isoform X1 [K19347]
  121306090: SUN domain-containing protein 2-like [K19347]
  121330863: SUN domain-containing protein 1-like isoform X1 [K19347]
  lbr (121317139): delta(14)-sterol reductase LBR [K19532; EC 1.3.1.70]
  121322169: LOW QUALITY PROTEIN: collagen alpha-2(V) chain-like [K19721]
  121322794: collagen alpha-2(V) chain-like [K19721]
  pdlim7 (121297259): PDZ and LIM domain protein 7 isoform X1 [K19867]
  121298807: PDZ and LIM domain protein 5-like isoform X1 [K19867]
  121321643: LIM domain-binding protein 3-like [K19867]
  121321775: LIM domain-binding protein 3-like isoform X1 [K19867]
  121324164: PDZ and LIM domain protein 7-like [K19867]
  121325180: LIM domain-binding protein 3-like [K19867]
  121325181: LIM domain-binding protein 3-like isoform X1 [K19867]
  zmp:0000000930 (121313304): telethonin [K19879]
  121313973: telethonin [K19879]
  121324828: telethonin [K19879]
  121321429: ankyrin repeat domain-containing protein 1 [K21433]
  ankrd1a (121325272): ankyrin repeat domain-containing protein 1 [K21433]
  syne3 (121329859): nesprin-3 isoform X1 [K21761]
  lmod2a (121319119): LOW QUALITY PROTEIN: leiomodin-2a [K22030]
  sspn (121318390): sarcospan [K22194]
  121319708: sarcospan [K22194]
  121302308: fibrillin-2 [K23342]
  121315616: fibrillin-2-like [K23342]
  pdlim4 (121297445): PDZ and LIM domain protein 4 [K23353]
  121297710: PDZ and LIM domain protein 3-like isoform X1 [K23353]
  121302328: PDZ and LIM domain protein 2-like isoform X1 [K23353]
  121303223: PDZ and LIM domain protein 2-like [K23353]
  121320417: PDZ and LIM domain protein 3-like isoform X1 [K23353]
  121321900: PDZ and LIM domain protein 1-like isoform X1 [K23353]
  121324815: PDZ and LIM domain protein 4-like [K23353]
  121325142: PDZ and LIM domain protein 1-like [K23353]
  sptbn2 (121310039): spectrin beta, non-erythrocytic 2 [K23932]
  121301763: formin-like protein 1 [K23957]
  121324335: inverted formin-2-like [K23958]
  121313293: beta-1-syntrophin-like [K24064]
  121295443: synaptopodin-2-like [K24066]
  121322758: synaptopodin-2-like [K24066]
  121305910: myosin heavy chain, fast skeletal muscle-like [K24220]
  fhl3a (121303365): four and a half LIM domains protein 3 isoform X1 [K24414]
  121325630: nebulin-related-anchoring protein isoform X1 [K24421]
  121299688: myosin-binding protein H-like isoform X1 [K24494]
  121300163: myosin-binding protein H-like isoform X1 [K24494]
  121308279: myomesin-3-like [K24495]
  121313160: M-protein, striated muscle-like isoform X1 [K24495]
  121314488: myomesin-2-like isoform X1 [K24495]
  121315762: myomesin-2-like [K24495]
  121316867: myomesin-2-like [K24495]
  121312582: nebulette [K25865]
  121313467: dystrobrevin alpha [K26998]
  dtna (121314417): dystrobrevin alpha [K26998]
  sgce (121315033): epsilon-sarcoglycan [K27061]
  121303914: creatine kinase M-type-like [K27382; EC 2.7.3.2]
  121304933: creatine kinase M-type [K27382; EC 2.7.3.2]
  zgc:172076 (121317293): zgc:172076 isoform X1 [K27382; EC 2.7.3.2]
  121329245: transmembrane protein 43 [K27488]
